N-acetylneuraminate degradation in Cochlearius cochlearius

Class: Amino-sugar metabolism. Proteins placed by automatic annotation (unreviewed entries).

Sub-pathway: D-fructose 6-phosphate from N-acetylneuraminate
Step 4 of 5: N-acetylglucosamine-6-phosphate deacetylase (EC 3.5.1.25). Genes: Amdhd2 (COCCOC_R01973, A0A7K8PJ95)
  N-acetyl-D-glucosamine 6-phosphate + H2O = D-glucosamine 6-phosphate + acetate [RHEA:22936]
